One subsystem of EMBL GEMs Enterococcus rivorum LMG 25899, a genome-scale metabolic model of Enterococcus rivorum LMG 25899: 72 reactions and 38 genes.
The model file names no subsystems; reactions are grouped by the subsystem or pathway that their identifiers have in BiGG, VMH, KEGG or MetaCyc, so a group may be only a fragment of its pathway.

- 1,2-Diacyl-sn-glycerol (didodecanoyl, n-C12:0) [periplasm] => 1,2-Diacyl-sn-glycerol (didodecanoyl, n-C12:0) [cytosol]. 1,2 diacylglycerol transport via flipping (periplasm to cytoplasm, n-C12:0), no gene assigned.
- 1,2-Diacyl-sn-glycerol (ditetradecanoyl, n-C14:0) [periplasm] => 1,2-Diacyl-sn-glycerol (ditetradecanoyl, n-C14:0) [cytosol]. 1,2 diacylglycerol transport via flipping (periplasm to cytoplasm, n-C14:0), no gene assigned.
- 1,2-Diacyl-sn-glycerol (dioctadecanoyl, n-C18:0) [periplasm] => 1,2-Diacyl-sn-glycerol (dioctadecanoyl, n-C18:0) [cytosol]. 1,2 diacylglycerol transport via flipping (periplasm to cytoplasm, n-C18:0), no gene assigned.
- 2-Acyl-sn-glycero-3-phosphoethanolamine (n-C14:1) [periplasm] => 2-Acyl-sn-glycero-3-phosphoethanolamine (n-C14:1) [cytosol]. 2-Acyl-sn-glycero-3-phosphoethanolamine (n-C14:1) transporter via facilitated diffusion (periplasm), no gene assigned.
- 2-Acyl-sn-glycero-3-phosphoethanolamine (n-C18:0) [periplasm] => 2-Acyl-sn-glycero-3-phosphoethanolamine (n-C18:0) [cytosol]. 2-Acyl-sn-glycero-3-phosphoethanolamine (n-C18:0) transporter via facilitated diffusion (periplasm), no gene assigned.
- 2-Acyl-sn-glycero-3-phosphoglycerol (n-C18:0) [periplasm] => 2-Acyl-sn-glycero-3-phosphoglycerol (n-C18:0) [cytosol]. 2-Acyl-sn-glycero-3-phosphoglycerol (n-C18:0) transporter via facilitated diffusion (periplasm), no gene assigned.
- H+ [periplasm] + 2-Dehydro-D-gluconate [periplasm] => H+ [cytosol] + 2-Dehydro-D-gluconate [cytosol]. 2DHGLCNkt tpp, no gene assigned.
- H+ [periplasm] + 4-Hydroxyphenylacetate [periplasm] => H+ [cytosol] + 4-Hydroxyphenylacetate [cytosol]. 4 hydroxyphenylacetate transport in via proton symport periplasm, encoded by WP_069698636.1.
- 5-Dehydro-D-gluconate [periplasm] + H+ [periplasm] <=> 5-Dehydro-D-gluconate [cytosol] + H+ [cytosol]. 5-Dehydro-D-gluconate transport via proton symport, reversible (periplasm), no gene assigned.
- Adenine [periplasm] + H+ [periplasm] <=> Adenine [cytosol] + H+ [cytosol]. Adenine transport via proton symport (reversible) (periplasm), encoded by WP_069697710.1 or WP_069700175.1.
- ATP [cytosol] + H2O [cytosol] + D-Alanyl-D-alanine [periplasm] => ADP [cytosol] + D-Alanyl-D-alanine [cytosol] + H+ [cytosol] + Phosphate [cytosol]. D-alanyl-D-alanine (DalaDala) transport via ABC system (periplasm), encoded by WP_069697781.1 and WP_069697783.1 and WP_069697784.1 and WP_069697785.1 and WP_084387019.1.
- Agmatine [cytosol] + L-Arginine [periplasm] <=> L-Arginine [cytosol] + Agmatine [periplasm]. Arginine/agmatine antiport (periplasm), no gene assigned.
- Ornithine [cytosol] + L-Arginine [periplasm] <=> L-Arginine [cytosol] + Ornithine [periplasm]. Arginine/ornithine antiporter (periplasm), encoded by WP_069699335.1.
- Ornithine [cytosol] + Putrescine [periplasm] <=> Putrescine [cytosol] + Ornithine [periplasm]. Putrescine/ornithine antiporter (periplasm), no gene assigned.
- Phosphoenolpyruvate [cytosol] + L-Ascorbate [periplasm] => L-ascorbate-6-phosphate [cytosol] + Pyruvate [cytosol]. L-ascorbate transport via PEP:Pyr PTS (periplasm), no gene assigned.
- H+ [periplasm] + Pyruvate [periplasm] <=> H+ [cytosol] + Pyruvate [cytosol]. Pyruvate reversible transport via proton symport (periplasm), no gene assigned.
- L-Aspartate [periplasm] + 2 H+ [periplasm] => L-Aspartate [cytosol] + 2 H+ [cytosol]. Aspartate transport via proton symport (2 H) (periplasm), encoded by WP_084387034.1.
- H+ [periplasm] + Benzyl alcohol [periplasm] => H+ [cytosol] + Benzyl alcohol [cytosol]. Benzyl alcohol transport in via proton symport (periplasm), no gene assigned.
- Phosphoenolpyruvate [cytosol] + Cellobiose [extracellular space] => Pyruvate [cytosol] + 6pgg c [cytosol]. Cellobiose transport via PEPPyr PTS, encoded by (WP_069699196.1 and WP_069699197.1 and WP_084387201.1) or (WP_069698063.1 and WP_069698064.1 and WP_069699196.1 and WP_069699197.1 and WP_084387201.1).
- ATP [cytosol] + H2O [cytosol] + Cys-Gly [periplasm] => ADP [cytosol] + Cys-Gly [cytosol] + H+ [cytosol] + Phosphate [cytosol]. L-Cysteinylglycine (Cys-Gly) transport via ABC system (periplasm), encoded by WP_069697781.1 and WP_069697783.1 and WP_069697784.1 and WP_069697785.1 and WP_084387019.1.
- Citrate [periplasm] + H+ [periplasm] => Citrate [cytosol] + H+ [cytosol]. CITt kt, encoded by WP_069697560.1.
- L-Carnitine [periplasm] + H+ [periplasm] <=> L-Carnitine [cytosol] + H+ [cytosol]. L-carnitine outward transport (H+ antiport), no gene assigned.
- Gamma-butyrobetaine [cytosol] + L-Carnitine [periplasm] => L-Carnitine [cytosol] + Gamma-butyrobetaine [periplasm]. Carnitine/butyrobetaine antiporter (periplasm), no gene assigned.
- D-Alanine [periplasm] + H+ [periplasm] => D-Alanine [cytosol] + H+ [cytosol]. D-alanine transport in via proton symport (periplasm), no gene assigned.
- H+ [periplasm] + D Arabinose [cytosol] => H+ [cytosol] + D Arabinose [periplasm]. D-arabinose transport via proton antiport (periplasm), encoded by WP_069697098.1.
- Formaldehyde [periplasm] <=> Formaldehyde [cytosol]. Formaldehyde transport via diffusion (periplasm), spontaneous (no gene).
- Fumarate [periplasm] + 2 H+ [periplasm] => Fumarate [cytosol] + 2 H+ [cytosol]. Fumarate transport via proton symport (2 H) (periplasm), encoded by WP_084387034.1.
- Succinate [cytosol] + Fumarate [periplasm] <=> Fumarate [cytosol] + Succinate [periplasm]. Succinate:fumarate antiporter (periplasm), encoded by WP_069697193.1.
- 2 H+ [periplasm] + Succinate [periplasm] => 2 H+ [cytosol] + Succinate [cytosol]. Succinate transport via proton symport (2 H) (periplasm), encoded by WP_084387034.1.
- Fumarate [periplasm] + 3 H+ [periplasm] => Fumarate [cytosol] + 3 H+ [cytosol]. Fumarate transport via proton symport (3 H) (periplasm), encoded by WP_069697193.1.
- ATP [cytosol] + H2O [cytosol] + Sn-Glycero-3-phosphoethanolamine [periplasm] => ADP [cytosol] + Sn-Glycero-3-phosphoethanolamine [cytosol] + H+ [cytosol] + Phosphate [cytosol]. Sn-glycerol-3-phosphoethanolamine transport via ABC system (periplasm), no gene assigned.
- ATP [cytosol] + H2O [cytosol] + Glycerophosphoglycerol [periplasm] => ADP [cytosol] + Glycerophosphoglycerol [cytosol] + H+ [cytosol] + Phosphate [cytosol]. Sn-glycerol-3-phosphoglycerol transport via ABC system (periplasm), no gene assigned.
- ATP [cytosol] + H2O [cytosol] + D-Galactose [periplasm] => ADP [cytosol] + D-Galactose [cytosol] + H+ [cytosol] + Phosphate [cytosol]. D-galactose transport via ABC system (periplasm) (EC 3.6.3.17), encoded by WP_069697358.1 and WP_069697359.1 and WP_069697360.1.
- D-Galacturonate [periplasm] + H+ [periplasm] <=> D-Galacturonate [cytosol] + H+ [cytosol]. D-galacturonate transport via proton symport, reversible (periplasm), no gene assigned.
- ATP [cytosol] + H2O [cytosol] + D-Glucose [periplasm] => ADP [cytosol] + D-Glucose [cytosol] + H+ [cytosol] + Phosphate [cytosol]. D-glucose transport via ABC system (periplasm) (EC 3.6.3.17), encoded by WP_069697358.1 and WP_069697359.1 and WP_069697360.1.
- D-Glucuronate [periplasm] + H+ [periplasm] <=> D-Glucuronate [cytosol] + H+ [cytosol]. D-glucuronate transport via proton symport, reversible (periplasm), no gene assigned.
- 4-Aminobutanoate [cytosol] + L-Glutamate [periplasm] <=> L-Glutamate [cytosol] + 4-Aminobutanoate [periplasm]. 4-aminobutyrate/glutamate antiport (periplasm), encoded by WP_069697642.1.
- Phosphate [cytosol] + Glycerol 3-phosphate [periplasm] => Glycerol 3-phosphate [cytosol] + Phosphate [periplasm]. Glycerol-3-phosphate : phosphate antiporter (periplasm), no gene assigned.
- ATP [cytosol] + Reduced glutathione [cytosol] + H2O [cytosol] => ADP [cytosol] + H+ [cytosol] + Phosphate [cytosol] + Reduced glutathione [periplasm]. Glutathione export via ABC system (cytoplasm to periplasm), encoded by WP_069697519.1 or (WP_069697843.1 and WP_069697844.1).
- H2O [periplasm] <=> H2O [cytosol]. H2O transport via diffusion (periplasm), encoded by WP_069699063.1 (can also be spontaneous).
- H+ [periplasm] + Isocitrate [periplasm] <=> H+ [cytosol] + Isocitrate [cytosol]. ICITt kt, encoded by WP_069697560.1.
- 2 H+ [periplasm] + L-Malate [periplasm] => 2 H+ [cytosol] + L-Malate [cytosol]. Malate transport via proton symport (2 H) (periplasm), encoded by WP_084387034.1.
- Phosphoenolpyruvate [cytosol] + 2(alpha-D-Mannosyl)-D-glycerate [periplasm] => 2(alpha-D-Mannosyl-6-phosphate)-D-glycerate [cytosol] + Pyruvate [cytosol]. 2-O-alpha-mannosyl-D-glycerate transport via PEP:Pyr PTS (periplasm), no gene assigned.
- ATP [cytosol] + H2O [cytosol] + 1,2-didodecanoyl-sn-glycerol 3-phosphate [cytosol] => ADP [cytosol] + H+ [cytosol] + Phosphate [cytosol] + 1,2-didodecanoyl-sn-glycerol 3-phosphate [periplasm]. Phosphatidate transport via ABC system (n-C12:0, periplasm), encoded by WP_069697654.1 or WP_069699817.1.
- ATP [cytosol] + H2O [cytosol] + 1,2-ditetradecanoyl-sn-glycerol 3-phosphate [cytosol] => ADP [cytosol] + H+ [cytosol] + Phosphate [cytosol] + 1,2-ditetradecanoyl-sn-glycerol 3-phosphate [periplasm]. Phosphatidate transport via ABC system (n-C14:0, periplasm), encoded by WP_069697654.1 or WP_069699817.1.
- ATP [cytosol] + H2O [cytosol] + 1,2-ditetradec-7-enoyl-sn-glycerol 3-phosphate [cytosol] => ADP [cytosol] + H+ [cytosol] + Phosphate [cytosol] + 1,2-ditetradec-7-enoyl-sn-glycerol 3-phosphate [periplasm]. Phosphatidate transport via ABC system (n-C14:1, periplasm), encoded by WP_069697654.1 or WP_069699817.1.
- ATP [cytosol] + H2O [cytosol] + 1,2-dihexadecanoyl-sn-glycerol 3-phosphate [cytosol] => ADP [cytosol] + H+ [cytosol] + Phosphate [cytosol] + 1,2-dihexadecanoyl-sn-glycerol 3-phosphate [periplasm]. Phosphatidate transport via ABC system (n-C16:0, periplasm), encoded by WP_069697654.1 or WP_069699817.1.
- ATP [cytosol] + H2O [cytosol] + 1,2-dihexadec-9-enoyl-sn-glycerol 3-phosphate [cytosol] => ADP [cytosol] + H+ [cytosol] + Phosphate [cytosol] + 1,2-dihexadec-9-enoyl-sn-glycerol 3-phosphate [periplasm]. Phosphatidate transport via ABC system (n-C16:1, periplasm), encoded by WP_069697654.1 or WP_069699817.1.
- ATP [cytosol] + H2O [cytosol] + 1,2-dioctadecanoyl-sn-glycerol 3-phosphate [cytosol] => ADP [cytosol] + H+ [cytosol] + Phosphate [cytosol] + 1,2-dioctadecanoyl-sn-glycerol 3-phosphate [periplasm]. Phosphatidate transport via ABC system (n-C18:0, periplasm), encoded by WP_069697654.1 or WP_069699817.1.
- ATP [cytosol] + H2O [cytosol] + 1,2-dioctadec-11-enoyl-sn-glycerol 3-phosphate [cytosol] => ADP [cytosol] + H+ [cytosol] + Phosphate [cytosol] + 1,2-dioctadec-11-enoyl-sn-glycerol 3-phosphate [periplasm]. Phosphatidate transport via ABC system (n-C18:1, periplasm), encoded by WP_069697654.1 or WP_069699817.1.
- ATP [cytosol] + H2O [cytosol] + Phosphatidylethanolamine (didodecanoyl, n-C12:0) [cytosol] => ADP [cytosol] + H+ [cytosol] + Phosphate [cytosol] + Phosphatidylethanolamine (didodecanoyl, n-C12:0) [periplasm]. Phosphatidylethanolamine transport via ABC system (n-C12:0, periplasm), encoded by WP_069697654.1 or WP_069699817.1.
- ATP [cytosol] + H2O [cytosol] + Phosphatidylethanolamine (ditetradecanoyl, n-C14:0) [cytosol] => ADP [cytosol] + H+ [cytosol] + Phosphate [cytosol] + Phosphatidylethanolamine (ditetradecanoyl, n-C14:0) [periplasm]. Phosphatidylethanolamine transport via ABC system (n-C14:0, periplasm), encoded by WP_069697654.1 or WP_069699817.1.
- ATP [cytosol] + H2O [cytosol] + Phosphatidylethanolamine (ditetradec-7-enoyl, n-C14:1) [cytosol] => ADP [cytosol] + H+ [cytosol] + Phosphate [cytosol] + Phosphatidylethanolamine (ditetradec-7-enoyl, n-C14:1) [periplasm]. Phosphatidylethanolamine transport via ABC system (n-C14:1, periplasm), encoded by WP_069697654.1 or WP_069699817.1.
- ATP [cytosol] + H2O [cytosol] + Phosphatidylethanolamine (dihexadecanoyl, n-C16:0) [cytosol] => ADP [cytosol] + H+ [cytosol] + Phosphate [cytosol] + Phosphatidylethanolamine (dihexadecanoyl, n-C16:0) [periplasm]. Phosphatidylethanolamine transport via ABC system (n-C16:0, periplasm), encoded by WP_069697654.1 or WP_069699817.1.
- ATP [cytosol] + H2O [cytosol] + Phosphatidylethanolamine (dihexadec-9enoyl, n-C16:1) [cytosol] => ADP [cytosol] + H+ [cytosol] + Phosphate [cytosol] + Phosphatidylethanolamine (dihexadec-9enoyl, n-C16:1) [periplasm]. Phosphatidylethanolamine transport via ABC system (n-C16:1, periplasm), encoded by WP_069697654.1 or WP_069699817.1.
- ATP [cytosol] + H2O [cytosol] + Phosphatidylethanolamine (dioctadecanoyl, n-C18:0) [cytosol] => ADP [cytosol] + H+ [cytosol] + Phosphate [cytosol] + Phosphatidylethanolamine (dioctadecanoyl, n-C18:0) [periplasm]. Phosphatidylethanolamine transport via ABC system (n-C18:0, periplasm), encoded by WP_069697654.1 or WP_069699817.1.
- ATP [cytosol] + H2O [cytosol] + Phosphatidylethanolamine (dioctadec-11-enoyl, n-C18:1) [cytosol] => ADP [cytosol] + H+ [cytosol] + Phosphate [cytosol] + Phosphatidylethanolamine (dioctadec-11-enoyl, n-C18:1) [periplasm]. Phosphatidylethanolamine transport via ABC system (n-C18:1, periplasm), encoded by WP_069697654.1 or WP_069699817.1.
- ATP [cytosol] + H2O [cytosol] + Phosphatidylglycerol (didodecanoyl, n-C12:0) [cytosol] => ADP [cytosol] + H+ [cytosol] + Phosphate [cytosol] + Phosphatidylglycerol (didodecanoyl, n-C12:0) [periplasm]. Phosphatidylglycerol transport via ABC system (n-C12:0, periplasm), encoded by WP_069697654.1 or WP_069699817.1.
- ATP [cytosol] + H2O [cytosol] + Phosphatidylglycerol (ditetradecanoyl, n-C14:0) [cytosol] => ADP [cytosol] + H+ [cytosol] + Phosphate [cytosol] + Phosphatidylglycerol (ditetradecanoyl, n-C14:0) [periplasm]. Phosphatidylglycerol transport via ABC system (n-C14:0, periplasm), encoded by WP_069697654.1 or WP_069699817.1.
- ATP [cytosol] + H2O [cytosol] + Phosphatidylglycerol (dioctadecanoyl, n-C18:0) [cytosol] => ADP [cytosol] + H+ [cytosol] + Phosphate [cytosol] + Phosphatidylglycerol (dioctadecanoyl, n-C18:0) [periplasm]. Phosphatidylglycerol transport via ABC system (n-C18:0, periplasm), encoded by WP_069697654.1 or WP_069699817.1.
- ATP [cytosol] + H2O [cytosol] + Putrescine [periplasm] => ADP [cytosol] + H+ [cytosol] + Phosphate [cytosol] + Putrescine [cytosol]. Putrescine transport via ABC system (periplasm) (EC 3.6.3.31), encoded by WP_084387040.1.
- ATP [cytosol] + H2O [cytosol] + D-Ribose [periplasm] => ADP [cytosol] + H+ [cytosol] + Phosphate [cytosol] + D-Ribose [cytosol]. D-ribose transport via ABC system (periplasm) (EC 3.6.3.17), encoded by WP_069697093.1.
- ATP [cytosol] + H2O [cytosol] + L-Arabinose [periplasm] => ADP [cytosol] + L-Arabinose [cytosol] + H+ [cytosol] + Phosphate [cytosol]. L-arabinose transport via ABC system (periplasm) (EC 3.6.3.17), encoded by WP_069697935.1 and WP_069697936.1 and WP_084387031.1.
- L-Arabinose [cytosol] + H+ [periplasm] => H+ [cytosol] + L-Arabinose [periplasm]. L-arabinose transport via proton antiport (periplasm), no gene assigned.
- H+ [periplasm] + Arsenate [periplasm] <=> Arsenate [cytosol] + H+ [cytosol]. Arsenate reversible transport via symport (periplasm), encoded by WP_069698934.1.
- Arsenate [cytosol] + Sodium [periplasm] => Sodium [cytosol] + Arsenate [periplasm]. Arsenate transporter via sodium antiport (periplasm), no gene assigned.
- ATP [cytosol] + L-Cysteine [cytosol] + H2O [cytosol] => ADP [cytosol] + H+ [cytosol] + Phosphate [cytosol] + L-Cysteine [periplasm]. L-cysteine export via ABC system (cytoplasm to periplasm) (EC 3.6.3.21), encoded by WP_069697843.1 and WP_069697844.1.
- ATP [cytosol] + H2O [cytosol] + L-Cysteine [periplasm] => ADP [cytosol] + L-Cysteine [cytosol] + H+ [cytosol] + Phosphate [cytosol]. L-cysteine uptake via ABC system (periplasm) (EC 3.6.3.21), no gene assigned.
- L-Cysteine [cytosol] => L-Cysteine [periplasm]. L-cysteine export via facilitated transport, encoded by WP_069697716.1.
- ATP [cytosol] + H2O [cytosol] + Potassium [periplasm] => ADP [cytosol] + Potassium [cytosol] + Phosphate [cytosol] + H+ [periplasm]. H+/K+ gastric/non-gastric P-ATPase and ABC ATPase (periplasm) (EC 3.6.3.12), encoded by WP_069698040.1 and WP_069698041.1 and WP_069698042.1.
- Potassium [cytosol] + Ammonium [periplasm] => Ammonium [cytosol] + Potassium [periplasm]. Ammonium transport out via K+ antiport (periplasm), no gene assigned.
- Nickel [cytosol] + H+ [periplasm] + Potassium [periplasm] => H+ [cytosol] + Potassium [cytosol] + Nickel [periplasm]. Nickel transport out via antiport (periplasm), no gene assigned.

Subsystem: Transport, Inner Membrane